Starch and sucrose metabolism - Saccharobesus litoralis
KEGG pathway cate00500
Organism: Saccharobesus litoralis (Prokaryotes > Bacteria > other Gammaproteobacteria > Saccharobesus)
Projected from a reference pathway through KEGG orthologs, so not all of it need apply to this organism.
Class: Metabolism > Carbohydrate metabolism

Glycogen biosynthesis, glucose-1P => glycogen/starch (module M00854, complete in this genome):
(1) D-Glucose 1-phosphate => UDP-glucose. UTP + D-Glucose 1-phosphate <=> Diphosphate + UDP-glucose (R00289, EC 2.7.7.9). Catalysed by UTP--glucose-1-phosphate uridylyltransferase: galU (C2869_10155).
(2) UDP-glucose => Amylose. Reaction R00292. No gene is listed for this step.
(3) From the substrate of step 1: D-Glucose 1-phosphate => ADP-glucose. ATP + D-Glucose 1-phosphate <=> Diphosphate + ADP-glucose (R00948, EC 2.7.7.27). Catalysed by glucose-1-phosphate adenylyltransferase: glgC (C2869_09970).
(4) ADP-glucose => Amylose. ADP-glucose + Amylose <=> ADP + Amylose (R02421, EC 2.4.1.21). Catalysed by starch synthase: C2869_09965.
(5) Amylose <=> Starch (R02110, EC 2.4.1.18). Catalysed by 1,4-alpha-glucan branching enzyme: C2869_15150.

Glycogen degradation, glycogen => glucose-6P (module M00855, complete in this genome):
(1) Starch => D-Glucose 1-phosphate. Starch + Orthophosphate <=> Amylose + D-Glucose 1-phosphate (R02111, EC 2.4.1.1). Catalysed by glycogen phosphorylase: C2869_14455; 4-alpha-glucanotransferase: C2869_15155; pullulanase: C2869_11010, C2869_02895.
(2) D-Glucose 1-phosphate <=> D-Glucose 6-phosphate (R08639, EC 5.4.2.2). Catalysed by phosphoglucomutase: C2869_14450.

Further reactions:
- Starch => Maltodextrin. Starch + n H2O <=> (n+1) Maltodextrin (R11261, EC 3.2.1.68). Catalysed by isoamylase: glgX (C2869_15935), glgX (C2869_15145).
- D-Glucose => D-Glucose 6-phosphate. ATP + D-Glucose <=> ADP + D-Glucose 6-phosphate (R00299, EC 2.7.1.1, 2.7.1.2). Catalysed by hexokinase: C2869_05885; glucokinase: C2869_15895.
- D-Glucose 6-phosphate <=> D-Fructose 6-phosphate (R00771, EC 5.3.1.9). Catalysed by glucose-6-phosphate isomerase: C2869_18065.
- alpha,alpha-Trehalose => alpha,alpha'-Trehalose 6-phosphate. alpha,alpha-Trehalose + Protein N(pi)-phospho-L-histidine <=> alpha,alpha'-Trehalose 6-phosphate + Protein histidine (R02780, EC 2.7.1.201). Catalysed by sugar PTS system EIIA component: C2869_14980.
- Cellobiose => D-Glucose. Cellobiose + H2O <=> 2 D-Glucose (R00306, EC 3.2.1.21). Catalysed by beta-glucosidase: C2869_16475.
- Cellodextrin => Cellobiose + D-Glucose. Cellodextrin + (n-2) H2O <=> (n-2) D-Glucose + Cellobiose (R02887, EC 3.2.1.21). Catalysed by beta-glucosidase: C2869_16475.
- Starch <=> Dextrin + Maltose (R02112, EC 3.2.1.1). Catalysed by alpha-amylase: C2869_00110, C2869_03160, C2869_05425.
- Maltose => D-Glucose. Maltose + H2O <=> 2 D-Glucose (R00028, EC 3.2.1.20). Catalysed by alpha-glucosidase: C2869_15950, C2869_21725, C2869_01395, C2869_03420, C2869_21910.
- Maltose => Maltose 6'-phosphate. Protein N(pi)-phospho-L-histidine + Maltose <=> Protein histidine + Maltose 6'-phosphate (R04111, EC 2.7.1.208). Catalysed by sugar PTS system EIIA component: C2869_14980.
- Maltose => D-Glucose + Amylose. Amylose + n D-Glucose <=> n Maltose (R05196, EC 2.4.1.25). Catalysed by 4-alpha-glucanotransferase: C2869_15155.
- Maltodextrin => Maltose. Maltodextrin + H2O <=> Maltose (R11262, EC 3.2.1.1). Catalysed by alpha-amylase: C2869_00110, C2869_03160, C2869_05425.
- Sucrose => D-Glucose + D-Fructose. Sucrose + H2O <=> D-Fructose + D-Glucose (R00801, EC 3.2.1.20). Catalysed by alpha-glucosidase: C2869_15950, C2869_21725, C2869_01395, C2869_03420, C2869_21910.
- D-Fructose => D-Fructose 6-phosphate. ATP + D-Fructose <=> ADP + D-Fructose 6-phosphate (R00760, EC 2.7.1.1, 2.7.1.4). Catalysed by hexokinase: C2869_05885; fructokinase: C2869_22395.
- Sucrose <=> D-Fructose + D-Glucose 1-phosphate. Sucrose + Orthophosphate <=> D-Fructose + D-Glucose 1-phosphate (R00803, EC 2.4.1.7). Catalysed by sucrose phosphorylase: C2869_22375.
- beta-D-Glucoside => D-Glucose. beta-D-Glucoside + H2O <=> D-Glucose + ROH (R03527, EC 3.2.1.21). Catalysed by beta-glucosidase: C2869_16475.

Modules complete in this genome:
- Glycogen degradation, glycogen => glucose-6P (M00855)
- Glycogen biosynthesis, glucose-1P => glycogen/starch (M00854)
